# RNA polymerase - Dromaius novaehollandiae (emu)
KEGG pathway dne03020
Organism: Dromaius novaehollandiae (emu) (Eukaryotes > Animals > Birds > Palaeognathae)
Derived from the reference map by orthology, which does not show that the pathway is active here.
Class: Genetic Information Processing > Transcription

[Genes]
* POLR1A (112990798): DNA-directed RNA polymerase I subunit RPA1 [K02999; EC 2.7.7.6]
* POLR1B (112985507): DNA-directed RNA polymerase I subunit RPA2 [K03002; EC 2.7.7.6]
* POLR1F (112986066): DNA-directed RNA polymerase I subunit RPA43 [K03004]
* POLR1E (112982730): DNA-directed RNA polymerase I subunit RPA49 isoform X1 [K03005]
* POLR2A (112996334): DNA-directed RNA polymerase II subunit RPB1-like [K03006; EC 2.7.7.6]
* POLR2L (112988040): DNA-directed RNA polymerases I, II, and III subunit RPABC5 [K03007]
* POLR2J (112987349): DNA-directed RNA polymerase II subunit RPB11-a [K03008]
* POLR2K (112994942): DNA-directed RNA polymerases I, II, and III subunit RPABC4 [K03009]
* POLR2B (112989293): DNA-directed RNA polymerase II subunit RPB2 [K03010; EC 2.7.7.6]
* POLR2C (112985424): DNA-directed RNA polymerase II subunit RPB3 [K03011]
* POLR2D (112988927): DNA-directed RNA polymerase II subunit RPB4 isoform X1 [K03012]
* POLR2E (112988084): DNA-directed RNA polymerases I, II, and III subunit RPABC1 [K03013]
* POLR2F (112990684): DNA-directed RNA polymerases I, II, and III subunit RPABC2 [K03014]
* POLR2G (112994880): DNA-directed RNA polymerase II subunit RPB7 [K03015]
* POLR2H (112980127): DNA-directed RNA polymerases I, II, and III subunit RPABC3 [K03016]
* POLR3A (112993290): DNA-directed RNA polymerase III subunit RPC1 [K03018; EC 2.7.7.6]
* POLR1D (112982510): DNA-directed RNA polymerases I and III subunit RPAC2-like [K03020]
* POLR3B (112993934): DNA-directed RNA polymerase III subunit RPC2 [K03021; EC 2.7.7.6]
* POLR3H (112983944): DNA-directed RNA polymerase III subunit RPC8 [K03022]
* POLR3C (112994403): DNA-directed RNA polymerase III subunit RPC3 isoform X1 [K03023]
* POLR3G (112991835): DNA-directed RNA polymerase III subunit RPC7 isoform X1 [K03024]
* POLR3F (112985536): DNA-directed RNA polymerase III subunit RPC6 [K03025]
* POLR3D (112996693): DNA-directed RNA polymerase III subunit RPC4 [K03026]
* POLR1C (112997131): DNA-directed RNA polymerases I and III subunit RPAC1 [K03027]
* POLR3E (112992847): DNA-directed RNA polymerase III subunit RPC5 [K14721]
* CRCP (112986348): DNA-directed RNA polymerase III subunit RPC9 isoform X1 [K25304]
